Photosynthesis > photophosphorylation > photosystem II > repair and reassembly cycle > repair factor (PPL1)
Triticum dicoccoides, MapMan bin assignment (PLAZA 5.0)

Identifier: 1.1.1.4.4
Parent bin: Photosynthesis > photophosphorylation > photosystem II > repair and reassembly cycle

Genes assigned to this bin (2):
- TRIDC4BG001300
- TRIDC4AG047350
